7,8-dihydroneopterin triphosphate biosynthesis in Martelella lutilitoris

Class: Cofactor biosynthesis. Proteins placed by automatic annotation (unreviewed entries).

Sub-pathway: 7,8-dihydroneopterin triphosphate from GTP
Step 1 of 1: GTP cyclohydrolase I (EC 3.5.4.16). Genes: folE (FF124_01700, A0A5C4JX80)
  GTP + H2O = 7,8-dihydroneopterin 3'-triphosphate + formate + H(+) [RHEA:17473]
